Pathway: Arginine biosynthesis - Morganella morganii
KEGG pathway mmk00220
Organism: Morganella morganii (Prokaryotes > Bacteria > Enterobacteria > Morganella)
Projected from a reference pathway through KEGG orthologs, so not all of it need apply to this organism.
Class: Metabolism > Amino acid metabolism

[Ornithine biosynthesis, glutamate => ornithine (module M00028, complete in this genome)]
1. L-Glutamate => N-Acetyl-L-glutamate. Acetyl-CoA + L-Glutamate <=> CoA + N-Acetyl-L-glutamate (R00259, EC 2.3.1.1). Catalysed by amino-acid N-acetyltransferase: MU9_912.
2. N-Acetyl-L-glutamate => N-Acetyl-L-glutamate 5-phosphate. ATP + N-Acetyl-L-glutamate <=> ADP + N-Acetyl-L-glutamate 5-phosphate (R02649, EC 2.7.2.8). Catalysed by acetylglutamate kinase: MU9_599.
3. N-Acetyl-L-glutamate 5-phosphate => N-Acetyl-L-glutamate 5-semialdehyde. N-Acetyl-L-glutamate 5-semialdehyde + Orthophosphate + NADP+ <=> N-Acetyl-L-glutamate 5-phosphate + NADPH + H+ (R03443, EC 1.2.1.38). Catalysed by N-acetyl-gamma-glutamyl-phosphate reductase: MU9_598.
4. N-Acetyl-L-glutamate 5-semialdehyde => N-Acetylornithine. N-Acetylornithine + 2-Oxoglutarate <=> N-Acetyl-L-glutamate 5-semialdehyde + L-Glutamate (R02283, EC 2.6.1.11). Catalysed by acetylornithine/N-succinyldiaminopimelate aminotransferase: MU9_660.
5. N-Acetylornithine => L-Ornithine. N-Acetylornithine + H2O <=> Acetate + L-Ornithine (R00669, EC 3.5.1.16). Catalysed by acetylornithine deacetylase: MU9_597.

[Arginine biosynthesis, ornithine => arginine (module M00844, complete in this genome)]
1. Carbamoyl phosphate + L-Ornithine => L-Citrulline. Carbamoyl phosphate + L-Ornithine <=> Orthophosphate + L-Citrulline (R01398, EC 2.1.3.3). Catalysed by ornithine carbamoyltransferase: MU9_146.
2. L-Citrulline + L-Aspartate => N-(L-Arginino)succinate. ATP + L-Citrulline + L-Aspartate <=> AMP + Diphosphate + N-(L-Arginino)succinate (R01954, EC 6.3.4.5). Catalysed by argininosuccinate synthase: MU9_600.
3. N-(L-Arginino)succinate => L-Arginine + Fumarate. N-(L-Arginino)succinate <=> Fumarate + L-Arginine (R01086, EC 4.3.2.1). Catalysed by argininosuccinate lyase: MU9_601.

[Ornithine-ammonia cycle (module M00978, partly present)]
1. Ammonia => L-Glutamine. ATP + L-Glutamate + Ammonia <=> ADP + Orthophosphate + L-Glutamine (R00253, EC 6.3.1.2). Catalysed by glutamine synthetase: MU9_612.
2. L-Glutamine => Carbamoyl phosphate. 2 ATP + L-Glutamine + HCO3- + H2O <=> 2 ADP + Orthophosphate + L-Glutamate + Carbamoyl phosphate (R00575, EC 6.3.5.5). Catalysed by carbamoyl-phosphate synthase large subunit: MU9_857; carbamoyl-phosphate synthase small subunit: MU9_856.
3. Carbamoyl phosphate => L-Citrulline. Reaction R01398 (MU9_146), as in step 1 of module M00844.
4. L-Citrulline => N-(L-Arginino)succinate. Reaction R01954 (MU9_600), as in step 2 of module M00844.
5. N-(L-Arginino)succinate => L-Arginine. Reaction R01086 (MU9_601), as in step 3 of module M00844.
6. L-Arginine => CO2 + Ammonia. Reaction R13308. No gene is listed for this step.

[Further reactions]
* N-Acetyl-L-citrulline => L-Citrulline. N-Acetyl-L-citrulline + H2O <=> Acetate + L-Citrulline (R09107, EC 3.5.1.16). Catalysed by acetylornithine deacetylase: MU9_597.
* Ammonia <=> Carbamoyl phosphate. ATP + Ammonia + HCO3- <=> ADP + Carbamoyl phosphate + H2O (R00150, EC 2.7.2.2). Catalysed by carbamate kinase: MU9_1076.
* L-Glutamate <=> Ammonia. L-Glutamate + NADP+ + H2O <=> 2-Oxoglutarate + Ammonia + NADPH + H+ (R00248, EC 1.4.1.4). Catalysed by glutamate dehydrogenase (NADP+): MU9_437.
* L-Glutamine => Ammonia. L-Glutamine + H2O <=> L-Glutamate + Ammonia (R00256, EC 3.5.1.2, 6.3.5.5). Catalysed by glutaminase: MU9_486, MU9_2588, MU9_1244; carbamoyl-phosphate synthase large subunit: MU9_857; carbamoyl-phosphate synthase small subunit: MU9_856.
* Urea => Ammonia + HCO3-. Urea + 2 H2O <=> HCO3- + 2 Ammonia (R13420, EC 3.5.1.5). Catalysed by urease subunit alpha: MU9_812; urease subunit beta: MU9_811; urease subunit gamma: MU9_810.
* 2-Oxoglutarate => L-Glutamate. L-Alanine + 2-Oxoglutarate <=> Pyruvate + L-Glutamate (R00258, EC 2.6.1.2). Catalysed by alanine-synthesizing transaminase: MU9_2560.
* 2-Oxoglutarate => L-Glutamate. L-Aspartate + 2-Oxoglutarate <=> Oxaloacetate + L-Glutamate (R00355, EC 2.6.1.1). Catalysed by aspartate aminotransferase: MU9_1551.

[Modules complete in this genome]
* Ornithine biosynthesis, glutamate => ornithine (M00028)
* Arginine biosynthesis, ornithine => arginine (M00844)
